LPS core biosynthesis in Ignatzschineria ureiclastica

Class: Bacterial outer membrane biogenesis. Proteins placed by automatic annotation (unreviewed entries).

Member: lipid IVA 3-deoxy-D-manno-octulosonic acid transferase (EC 2.4.99.12). Genes: DC083_07230 (A0A2U2AE08)
  lipid IVA (E. coli) + CMP-3-deoxy-beta-D-manno-octulosonate = alpha-Kdo-(2->6)-lipid IVA (E. coli) + CMP + H(+) [RHEA:28066]
